Pyridoxine 5'-phosphate biosynthesis in Ancylobacter tetraedralis

Class: Cofactor biosynthesis. Proteins placed by automatic annotation (unreviewed entries).

Sub-pathway: pyridoxine 5'-phosphate from D-erythrose 4-phosphate
Step 4 of 5: 4-hydroxythreonine-4-phosphate dehydrogenase (EC 1.1.1.262). Genes: pdxA (FHS55_000863, A0A839Z950)
  4-(phosphooxy)-L-threonine + NAD(+) = 3-amino-2-oxopropyl phosphate + CO2 + NADH [RHEA:32275]
Step 5 of 5: pyridoxine 5'-phosphate synthase (EC 2.6.99.2). Genes: pdxJ (FHS55_003578, A0A839ZDS6)
  3-amino-2-oxopropyl phosphate + 1-deoxy-D-xylulose 5-phosphate = pyridoxine 5'-phosphate + phosphate + 2 H2O + H(+) [RHEA:15265]
